DTTP biosynthesis in Christiangramia sabulilitoris

Class: Pyrimidine metabolism. Proteins placed by automatic annotation (unreviewed entries).

Member: thymidylate synthase (EC 2.1.1.45). Genes: thyA (FGM01_11515, A0A550HZY0)
  dUMP + (6R)-5,10-methylene-5,6,7,8-tetrahydrofolate = 7,8-dihydrofolate + dTMP [RHEA:12104]
